Phosphotransferase system (PTS) - Actinobacillus porcitonsillarum
KEGG pathway apor02060
Organism: Actinobacillus porcitonsillarum (Prokaryotes > Bacteria > other Gammaproteobacteria > Actinobacillus)
Derived from the reference map by orthology, which does not show that the pathway is active here.
Class: Environmental Information Processing > Membrane transport

Interactions and regulation (reference wiring, genes placed by orthology)
* DDU33_00840 [ptsI] activates DDU33_00845 [ptsH] by phosphorylation.
* DDU33_00845 [ptsH] activates DDU33_00835 [crr], DDU33_00860 [scrA], the complex of DDU33_09935 [treB] + DDU33_00835 [crr], the complex of DDU33_04540 [manZ]/DDU33_01120 [manZ] + DDU33_04535 [manY]/DDU33_01115 [manY] + DDU33_01110 [manX]/DDU33_04530 [manX] and the complex of DDU33_02355 [ulaC] + DDU33_02350 [ulaB] by phosphorylation.
* DDU33_00835 [crr] is linked to D-Glucose 6-phosphate (relation type not given).
* The complex of DDU33_04540 [manZ]/DDU33_01120 [manZ] + DDU33_04535 [manY]/DDU33_01115 [manY] + DDU33_01110 [manX]/DDU33_04530 [manX] is linked to D-Mannose 6-phosphate (relation type not given).
* DDU33_00835 [crr] is linked to Maltose 6'-phosphate/D-Glucose 6-phosphate (relation type not given).
* DDU33_00860 [scrA] is linked to Sucrose 6-phosphate (relation type not given).
* DDU33_00835 [crr] is linked to Arbutin 6-phosphate/Salicin 6-phosphate/6-Phospho-beta-D-glucosyl-(1,4)-D-glucose (relation type not given).
* DDU33_00835 [crr] is linked to N-Acetylmuramic acid 6-phosphate (relation type not given).
* The complex of DDU33_09935 [treB] + DDU33_00835 [crr] is linked to alpha,alpha'-Trehalose 6-phosphate (relation type not given).
* The complex of DDU33_02355 [ulaC] + DDU33_02350 [ulaB] is linked to L-Ascorbate 6-phosphate (relation type not given).
* DDU33_00840 [ptsI] activates DDU33_06780 [fruB]/DDU33_00845 [ptsH] by phosphorylation.
* DDU33_06780 [fruB]/DDU33_00845 [ptsH] activates DDU33_06790 [fruA] by phosphorylation.
* D-Glucose is linked to DDU33_00835 [crr] (relation type not given).
* D-Mannose is linked to the complex of DDU33_04540 [manZ]/DDU33_01120 [manZ] + DDU33_04535 [manY]/DDU33_01115 [manY] + DDU33_01110 [manX]/DDU33_04530 [manX] (relation type not given).
* DDU33_06785 [fruK] is linked to beta-D-Fructose 1,6-bisphosphate (relation type not given).
* Maltose/D-Glucose is linked to DDU33_00835 [crr] (relation type not given).
* Sucrose is linked to DDU33_00860 [scrA] (relation type not given).
* Arbutin/Salicin/Cellobiose is linked to DDU33_00835 [crr] (relation type not given).
* Nitrogen is linked to DDU33_06680 [ptsN] (relation type not given).
* alpha,alpha-Trehalose is linked to the complex of DDU33_09935 [treB] + DDU33_00835 [crr] (relation type not given).
* N-Acetylmuramate is linked to DDU33_00835 [crr] (relation type not given).
* Ascorbate is linked to the complex of DDU33_02355 [ulaC] + DDU33_02350 [ulaB] (relation type not given).

Genes
* DDU33_00840: phosphoenolpyruvate--protein phosphotransferase [K08483; EC 2.7.3.9]
* DDU33_00845: HPr family phosphocarrier protein [K02784]
* DDU33_00835: PTS glucose transporter subunit IIA [K02777; EC 2.7.1.-]
* DDU33_00860: PTS maltose transporter subunit IIBC [K02810; EC 2.7.1.211]
* DDU33_09935: PTS trehalose transporter subunit IIBC [K02819; EC 2.7.1.201]
* DDU33_01110: PTS mannose transporter subunit IIAB [K02794; EC 2.7.1.191]
* DDU33_04530: PTS mannose transporter subunit IIAB [K02794; EC 2.7.1.191]
* DDU33_04535: PTS mannose/fructose/sorbose transporter subunit IIC [K02795]
* DDU33_01115: PTS mannose/fructose/sorbose transporter subunit IIC [K02795]
* DDU33_04540: PTS mannose transporter subunit IID [K02796]
* DDU33_01120: PTS mannose transporter subunit IID [K02796]
* DDU33_02355: PTS ascorbate-specific transporter subunit IIA [K02821; EC 2.7.1.194]
* DDU33_02350: PTS ascorbate transporter subunit IIC [K02822; EC 2.7.1.194]
* DDU33_06780: PTS fructose transporter subunit IIA [K11183; EC 2.7.1.202]
* DDU33_06790: PTS fructose transporter subunit EIIBC [K02770; EC 2.7.1.202]
* DDU33_06785: 1-phosphofructokinase [K00882; EC 2.7.1.56]
* DDU33_06680: PTS sugar transporter subunit IIA [K02806; EC 2.7.1.-]
